Pyruvate metabolism in Enterococcus faecium ERR2221332
Subsystem of AGORA2 Enterococcus faecium ERR2221332, a genome-scale metabolic model of Enterococcus faecium ERR2221332, version 2.01. It holds 18 reactions and 19 genes.

1. acetaldehyde dehydrogenase (acetylating), EC 1.2.1.10
   Acetaldehyde + CoA + NAD+ ⇌ Acetyl-CoA + H+ + NADH  (cytosol)
   Genes: ERR2221332.contigs.RAST.CDS.2493

2. Acetyl-CoA:carbon-dioxide ligase (ADP-forming), EC 6.4.1.2
   Acetyl-CoA + Carboxybiotin-carboxyl-carrier protein → Holocarboxylase (biotin covalent bound to Lys residue of apoC) + Malonyl-CoA  (cytosol)
   Genes: ERR2221332.contigs.RAST.CDS.1761 and ERR2221332.contigs.RAST.CDS.1760

3. Pyruvate-flavodoxin oxidoreductase (EC 1.2.7.-), EC 1.2.7.1
   Acetyl-CoA + CO2 + Reduced ferredoxin ⇌ CoA + Oxidized ferredoxin + H+ + Pyruvate  (cytosol)
   Genes: ERR2221332.contigs.RAST.CDS.796

4. D-Lactate Dehydrogenase, EC 1.1.1.28
   D-lactate + NAD+ ⇌ H+ + NADH + Pyruvate  (cytosol)
   Genes: ERR2221332.contigs.RAST.CDS.2

5. pyruvate formate lyase, EC 2.3.1.54
   CoA + Pyruvate → Acetyl-CoA + Formate  (cytosol)
   Genes: ERR2221332.contigs.RAST.CDS.1404 or ERR2221332.contigs.RAST.CDS.1403

6. phosphotransacetylase, EC 2.3.1.8
   Acetyl-CoA + phosphate ⇌ Acetyl phosphate + CoA  (cytosol)
   Genes: ERR2221332.contigs.RAST.CDS.1022

7. acetate kinase, EC 2.7.2.1
   Acetate + ATP ⇌ Acetyl phosphate + ADP  (cytosol)
   Genes: ERR2221332.contigs.RAST.CDS.1501

8. pyruvate oxidase, EC 1.2.3.3
   H+ + O2 + phosphate + Pyruvate → Acetyl phosphate + CO2 + Hydrogen peroxide  (cytosol)
   Genes: ERR2221332.contigs.RAST.CDS.479

9. alcohol dehydrogenase (glycerol), EC 1.1.1.1
   D-Glyceraldehyde + H+ + NADH ⇌ Glycerol + NAD+  (cytosol)
   Genes: ERR2221332.contigs.RAST.CDS.1662 or ERR2221332.contigs.RAST.CDS.2493

10. Dihydroxyacetone phosphotransferase, EC 2.7.1.121
   glycerone + Phosphoenolpyruvate → Dihydroxyacetone phosphate + Pyruvate  (cytosol)
   Genes: ERR2221332.contigs.RAST.CDS.2345 or ERR2221332.contigs.RAST.CDS.2345 or ERR2221332.contigs.RAST.CDS.2343 or ERR2221332.contigs.RAST.CDS.2344

11. Methylglyoxal Synthase, EC 4.2.3.3
   Dihydroxyacetone phosphate → methylglyoxal + phosphate  (cytosol)
   Genes: ERR2221332.contigs.RAST.CDS.1298

12. Lactoylglutathione Lyase, EC 4.4.1.5
   Reduced glutathione + methylglyoxal → (R)-S-lactoylglutathionate(1-)  (cytosol)
   Genes: ERR2221332.contigs.RAST.CDS.531

13. Hydroxyacylglutathione Hydrolase, EC 3.1.2.6
   H2O + (R)-S-lactoylglutathionate(1-) → Reduced glutathione + H+ + D-lactate  (cytosol)
   Genes: ERR2221332.contigs.RAST.CDS.1056

14. D-Lactate dehydrogenase irreversible, EC 1.1.2.4, 1.1.2.5
   2 Ferricytochrome c + D-lactate → 2 Ferrocytochrome C + 2 H+ + Pyruvate  (cytosol)
   Genes: ERR2221332.contigs.RAST.CDS.2

15. D-lactate dehydrogenase, EC 1.1.2.4
   D-lactate + Ubiquinone-8 → Pyruvate + Ubiquinol-8  (cytosol)
   Genes: ERR2221332.contigs.RAST.CDS.2

16. L-Lactate dehydrogenase, irreversible
   2 Ferricytochrome c + L-lactate → 2 Ferrocytochrome C + 2 H+ + Pyruvate  (cytosol)
   Genes: ERR2221332.contigs.RAST.CDS.2219 or ERR2221332.contigs.RAST.CDS.1833

17. L-Lactate dehydrogenase (ubiquinone), EC 1.1.2.3
   L-lactate + Ubiquinone-8 → Pyruvate + Ubiquinol-8  (cytosol)
   Genes: ERR2221332.contigs.RAST.CDS.1833 or ERR2221332.contigs.RAST.CDS.2219

18. L-Lactate dehydrogenase (menaquinone), EC 1.1.2.3
   L-lactate + Menaquinone 8 → Menaquinol 8 + Pyruvate  (cytosol)
   Genes: ERR2221332.contigs.RAST.CDS.1833 or ERR2221332.contigs.RAST.CDS.2219

Genes: ERR2221332.contigs.RAST.CDS.2493, ERR2221332.contigs.RAST.CDS.1761, ERR2221332.contigs.RAST.CDS.1760, ERR2221332.contigs.RAST.CDS.1501, ERR2221332.contigs.RAST.CDS.1662, ERR2221332.contigs.RAST.CDS.2345, ERR2221332.contigs.RAST.CDS.2343, ERR2221332.contigs.RAST.CDS.2344, ERR2221332.contigs.RAST.CDS.2, ERR2221332.contigs.RAST.CDS.1056, ERR2221332.contigs.RAST.CDS.531, ERR2221332.contigs.RAST.CDS.2219, ERR2221332.contigs.RAST.CDS.1833, ERR2221332.contigs.RAST.CDS.1298, ERR2221332.contigs.RAST.CDS.1404, ERR2221332.contigs.RAST.CDS.1403, ERR2221332.contigs.RAST.CDS.796, ERR2221332.contigs.RAST.CDS.1022, ERR2221332.contigs.RAST.CDS.479